Regulon: Sopen01g048410 targets
Species: Solanum pennellii
Database: PlantRegMap
Method: promoter scan with the factor's binding motif, no further support

Genes with the motif in their promoter (1531):
Sopen03g013920, Sopen09g028980, Sopen05g009230, Sopen10g009100, Sopen07g025550, Sopen12g020290, Sopen10g007810, Sopen11g026760, Sopen06g021770, Sopen11g012850, Sopen04g030610, Sopen01g012320, Sopen00g003800, Sopen01g039900, Sopen01g039910, Sopen01g028620, Sopen04g027070, Sopen08g011300, Sopen04g013710, Sopen10g026450, Sopen11g026520, Sopen02g032080, Sopen09g033030, Sopen01g008150, Sopen06g003760,
Sopen05g029270, Sopen01g032200, Sopen03g005780, Sopen08g026000, Sopen07g001210, Sopen09g012280, Sopen09g017570, Sopen08g019120, Sopen02g035200, Sopen08g017160, Sopen03g017080, Sopen01g001550, Sopen04g034680, Sopen04g017830, Sopen07g014520, Sopen12g024540, Sopen08g007160, Sopen10g019560, Sopen01g005120, Sopen09g027960, Sopen10g035140, Sopen01g011900, Sopen08g029240, Sopen01g026580, Sopen09g007830,
Sopen04g010320, Sopen10g030180, Sopen11g028000, Sopen07g011590, Sopen06g005770, Sopen03g009510, Sopen05g010110, Sopen05g033580, Sopen05g033680, Sopen02g025060, Sopen08g012410, Sopen09g023680, Sopen04g010470, Sopen12g024460, Sopen08g018990, Sopen01g032300, Sopen07g029920, Sopen05g026970, Sopen11g010890, Sopen06g021460, Sopen12g021100, Sopen11g022810, Sopen07g008500, Sopen04g018020, Sopen11g030620,
Sopen10g011460, Sopen11g020200, Sopen10g003450, Sopen09g034170, Sopen07g013090, Sopen05g007690, Sopen06g028550, Sopen07g029780, Sopen04g003280, Sopen08g004190, Sopen01g037620, Sopen11g025450, Sopen08g006880, Sopen08g015140, Sopen07g023590, Sopen03g041090, Sopen12g025080, Sopen11g018400, Sopen09g034640, Sopen05g028530, Sopen06g001260, Sopen06g015900, Sopen02g004470, Sopen05g002410, Sopen02g023480,
Sopen03g014130, Sopen12g002350, Sopen10g028360, Sopen11g004100, Sopen09g033140, Sopen07g034470, Sopen12g001550, Sopen10g025500, Sopen02g005680, Sopen05g010870, Sopen10g032790, Sopen08g017850, Sopen06g023310, Sopen11g008260, Sopen02g022420, Sopen08g004700, Sopen10g023490, Sopen06g032930, Sopen03g023470, Sopen07g009740, Sopen07g015470, Sopen09g003720, Sopen03g034880, Sopen09g006670, Sopen12g027520,
Sopen01g047050, Sopen06g021890, Sopen04g023140, Sopen09g036170, Sopen06g035500, Sopen08g001180, Sopen09g020550, Sopen12g022010, Sopen09g015260, Sopen04g035320, Sopen01g014540, Sopen07g009730, Sopen11g019210, Sopen02g033380, Sopen02g030410, Sopen02g034710, Sopen09g003390, Sopen00g002820, Sopen11g018540, Sopen02g022390, Sopen11g008830, Sopen10g016910, Sopen12g005040, Sopen10g029430, Sopen01g044730,
Sopen09g008580, Sopen01g026000, Sopen04g024440, Sopen04g019490, Sopen01g053690, Sopen05g002460, Sopen08g023380, Sopen00g007190, Sopen07g028700, Sopen11g003560, Sopen08g024670, Sopen11g002830, Sopen03g006170, Sopen11g017640, Sopen05g005480, Sopen05g020540, Sopen11g017110, Sopen02g005480, Sopen08g002470, Sopen11g002740, Sopen11g012250, Sopen10g023960, Sopen09g014550, Sopen07g017810, Sopen01g035940,
Sopen01g009350, Sopen04g029540, Sopen11g002060, Sopen03g032640, Sopen09g013900, Sopen01g010310, Sopen03g017150, Sopen08g027490, Sopen11g022100, Sopen03g021460, Sopen10g028160, Sopen01g011820, Sopen06g008220, Sopen01g007160, Sopen12g024310, Sopen04g019350, Sopen02g036040, Sopen02g035410, Sopen06g030970, Sopen04g017780, Sopen07g032090, Sopen03g018980, Sopen02g003790, Sopen08g019630, Sopen11g028920,
Sopen05g013220, Sopen08g029210, Sopen04g023040, Sopen05g023580, Sopen09g006690, Sopen00g007920, Sopen10g032730, Sopen05g002550, Sopen02g005740, Sopen08g011070, Sopen02g034760, Sopen10g018180, Sopen11g002950, Sopen09g003500, Sopen12g003880, Sopen08g011360, Sopen05g003850, Sopen01g014730, Sopen01g043700, Sopen06g012390, Sopen02g026340, Sopen05g025780, Sopen06g022310, Sopen12g033680, Sopen10g020080,
Sopen07g002680, Sopen06g034610, Sopen02g024430, Sopen06g006020, Sopen07g012710, Sopen04g021220, Sopen11g006930, Sopen05g001150, Sopen08g001280, Sopen12g031450, Sopen01g028230, Sopen03g024140, Sopen05g016820, Sopen10g012890, Sopen09g031740, Sopen12g009490, Sopen01g012120, Sopen02g007980, Sopen12g034900, Sopen09g015360, Sopen05g004730, Sopen09g026710, Sopen05g010670, Sopen06g024430, Sopen11g030800,
Sopen09g023990, Sopen01g022860, Sopen10g023630, Sopen11g020070, Sopen01g048310, Sopen01g019310, Sopen05g018970, Sopen01g047060, Sopen05g028490, Sopen01g022350, Sopen04g003200, Sopen11g025180, Sopen01g031440, Sopen04g005020, Sopen07g010420, Sopen06g011950, Sopen12g019100, Sopen01g048470, Sopen05g015090, Sopen06g034800, Sopen05g030230, Sopen10g028140, Sopen08g022920, Sopen01g015580, Sopen01g020730,
Sopen11g015280, Sopen08g025780, Sopen01g048340, Sopen08g007380, Sopen04g014680, Sopen12g003250, Sopen09g033410, Sopen07g022240, Sopen00g013080, Sopen08g018690, Sopen01g017030, Sopen05g026740, Sopen09g018160, Sopen08g001510, Sopen05g029670, Sopen03g037470, Sopen06g027260, Sopen05g010280, Sopen06g006030, Sopen01g021430, Sopen12g009060, Sopen11g002000, Sopen06g008110, Sopen08g007840, Sopen04g028080,
Sopen02g004630, Sopen02g002980, Sopen06g024610, Sopen12g031020, Sopen11g015460, Sopen04g019410, Sopen12g003140, Sopen05g015910, Sopen10g024560, Sopen04g032670, Sopen05g001510, Sopen04g024180, Sopen04g019320, Sopen07g028610, Sopen03g028640, Sopen11g003810, Sopen11g020670, Sopen09g011520, Sopen11g022060, Sopen01g016390, Sopen01g038670, Sopen12g005170, Sopen03g034760, Sopen01g037920, Sopen02g035700,
Sopen07g031590, Sopen10g009110, Sopen01g022070, Sopen08g005570, Sopen05g009750, Sopen04g024160, Sopen06g031730, Sopen09g010460, Sopen07g004550, Sopen01g053440, Sopen06g021180, Sopen06g018870, Sopen01g043650, Sopen03g015010, Sopen02g023030, Sopen07g016010, Sopen02g009660, Sopen03g037890, Sopen12g024370, Sopen01g052300, Sopen05g002220, Sopen01g029180, Sopen05g020910, Sopen02g022160, Sopen01g042370,
Sopen07g026990, Sopen10g020670, Sopen02g035180, Sopen03g023550, Sopen09g017480, Sopen10g014210, Sopen06g019720, Sopen01g045020, Sopen01g018390, Sopen00g002030, Sopen04g010290, Sopen11g024900, Sopen06g002790, Sopen08g014450, Sopen05g018080, Sopen07g029450, Sopen09g035650, Sopen02g033690, Sopen01g012110, Sopen04g020550, Sopen12g016360, Sopen05g018090, Sopen05g012750, Sopen03g011690, Sopen05g029080,
Sopen08g001330, Sopen02g038550, Sopen01g047250, Sopen10g004430, Sopen09g035760, Sopen07g014750, Sopen07g005730, Sopen04g015950, Sopen01g007490, Sopen08g030980, Sopen03g014140, Sopen06g004950, Sopen12g001810, Sopen07g024740, Sopen04g002040, Sopen05g006490, Sopen04g004440, Sopen12g020500, Sopen03g017090, Sopen10g001800, Sopen12g028060, Sopen04g032750, Sopen00g010560, Sopen10g025760, Sopen02g004570,
Sopen06g019430, Sopen02g020950, Sopen06g007100, Sopen11g016290, Sopen07g026590, Sopen00g009280, Sopen03g002170, Sopen05g024770, Sopen02g013050, Sopen06g020900, Sopen04g012110, Sopen10g007770, Sopen10g004850, Sopen05g007170, Sopen06g014270, Sopen06g005380, Sopen09g033520, Sopen11g002320, Sopen07g003650, Sopen02g029860, Sopen05g029520, Sopen03g007590, Sopen05g017670, Sopen01g029220, Sopen12g026170,
Sopen08g020070, Sopen01g006260, Sopen08g001620, Sopen10g017800, Sopen02g017340, Sopen12g022300, Sopen03g013680, Sopen01g045790, Sopen06g015840, Sopen11g025340, Sopen01g007960, Sopen04g030600, Sopen07g008740, Sopen07g018330, Sopen08g023850, Sopen11g015590, Sopen12g027540, Sopen12g015540, Sopen01g002010, Sopen11g003650, Sopen04g022130, Sopen01g034500, Sopen05g032640, Sopen04g010330, Sopen10g013140,
Sopen10g035710, Sopen01g026660, Sopen01g028220, Sopen01g033530, Sopen07g034070, Sopen08g018860, Sopen10g003290, Sopen12g003800, Sopen03g036510, Sopen09g002580, Sopen12g030580, Sopen09g028680, Sopen03g032760, Sopen00g008230, Sopen09g015830, Sopen12g016740, Sopen10g025420, Sopen01g006490, Sopen04g033490, Sopen12g006730, Sopen01g052390, Sopen05g032080, Sopen01g002760, Sopen08g021230, Sopen04g012290,
Sopen04g020650, Sopen07g007610, Sopen07g007760, Sopen09g002890, Sopen09g015820, Sopen10g008980, Sopen10g016330, Sopen02g022690, Sopen04g031580, Sopen05g020490, Sopen04g027830, Sopen06g023440, Sopen05g021680, Sopen11g019800, Sopen11g003540, Sopen06g023200, Sopen09g018640, Sopen12g031530, Sopen02g021640, Sopen05g032700, Sopen12g025310, Sopen06g002800, Sopen08g015950, Sopen05g023720, Sopen11g021970,
Sopen12g031200, Sopen01g036120, Sopen07g002900, Sopen02g034690, Sopen12g029870, Sopen05g032940, Sopen07g020550, Sopen11g029760, Sopen11g027130, Sopen03g014700, Sopen11g001560, Sopen03g022050, Sopen11g004200, Sopen05g026230, Sopen09g018140, Sopen05g024780, Sopen06g016700, Sopen03g021890, Sopen01g050370, Sopen02g031690, Sopen08g014630, Sopen09g034230, Sopen08g003400, Sopen06g013250, Sopen01g001010,
Sopen07g033250, Sopen06g001390, Sopen08g007390, Sopen01g040910, Sopen11g007790, Sopen02g021120, Sopen10g007700, Sopen09g008840, Sopen00g010700, Sopen04g023320, Sopen09g032540, Sopen08g026070, Sopen05g020710, Sopen05g027330, Sopen00g011580, Sopen07g003320, Sopen01g022560, Sopen08g010970, Sopen06g009510, Sopen04g034070, Sopen03g037710, Sopen11g021650, Sopen11g026540, Sopen04g001980, Sopen12g007620,
Sopen07g023030, Sopen07g019350, Sopen06g012110, Sopen11g004910, Sopen10g030670, Sopen08g008230, Sopen05g013300, Sopen08g006280, Sopen03g019540, Sopen11g008010, Sopen03g012130, Sopen07g017330, Sopen08g017420, Sopen02g007760, Sopen05g001600, Sopen06g028680, Sopen04g017080, Sopen10g005410, Sopen04g001290, Sopen04g018750, Sopen01g034930, Sopen03g019550, Sopen10g035390, Sopen02g022170, Sopen04g013440,
Sopen10g033650, Sopen01g048290, Sopen10g001880, Sopen04g017940, Sopen10g007800, Sopen09g035950, Sopen01g031780, Sopen02g006190, Sopen12g033160, Sopen03g030430, Sopen07g025010, Sopen10g018300, Sopen12g001320, Sopen05g006750, Sopen07g002140, Sopen04g017890, Sopen01g041610, Sopen05g002430, Sopen03g014790, Sopen07g002620, Sopen10g030330, Sopen00g009900, Sopen10g016390, Sopen10g018860, Sopen04g022720,
Sopen06g024540, Sopen12g015810, Sopen05g028550, Sopen10g015720, Sopen11g029480, Sopen10g016080, Sopen07g006510, Sopen12g006350, Sopen00g009000, Sopen05g031720, Sopen06g021540, Sopen06g016860, Sopen09g001410, Sopen03g039790, Sopen03g001310, Sopen01g037080, Sopen06g011240, Sopen05g011470, Sopen05g018390, Sopen10g008800, Sopen06g029210, Sopen10g011990, Sopen01g037360, Sopen11g021490, Sopen10g018740,
Sopen07g006130, Sopen12g024720, Sopen02g004320, Sopen03g020120, Sopen07g034410, Sopen05g015870, Sopen03g028830, Sopen10g005200, Sopen09g004270, Sopen08g006350, Sopen05g030470, Sopen03g015920, Sopen12g009200, Sopen07g012010, Sopen05g008720, Sopen06g019360, Sopen08g002120, Sopen11g010320, Sopen05g001240, Sopen02g009880, Sopen01g018790, Sopen05g016350, Sopen07g018420, Sopen10g027180, Sopen01g053190,
Sopen11g024760, Sopen10g024270, Sopen03g037260, Sopen01g051370, Sopen09g016760, Sopen09g025620, Sopen01g030800, Sopen05g025990, Sopen06g016710, Sopen01g011890, Sopen02g021380, Sopen02g020750, Sopen03g005960, Sopen08g027200, Sopen10g027770, Sopen05g033990, Sopen03g010010, Sopen10g003100, Sopen04g007340, Sopen11g003820, Sopen12g016950, Sopen07g016370, Sopen08g002570, Sopen04g017620, Sopen07g027380,
Sopen01g030910, Sopen02g011200, Sopen11g011600, Sopen02g030210, Sopen09g024560, Sopen01g029370, Sopen07g002430, Sopen12g004800, Sopen10g002120, Sopen04g034630, Sopen07g001270, Sopen10g032500, Sopen07g033610, Sopen03g001140, Sopen02g030230, Sopen02g019250, Sopen11g025040, Sopen12g006660, Sopen09g020250, Sopen07g031860, Sopen05g007940, Sopen01g023920, Sopen05g005350, Sopen07g029670, Sopen06g013680,
Sopen01g001160, Sopen09g020270, Sopen09g027720, Sopen12g023630, Sopen03g021150, Sopen06g003660, Sopen10g003550, Sopen03g009260, Sopen09g005570, Sopen02g020090, Sopen03g002310, Sopen07g001180, Sopen11g027520, Sopen11g003620, Sopen03g029650, Sopen02g031530, Sopen06g012790, Sopen11g013830, Sopen12g030830, Sopen05g023690, Sopen04g006170, Sopen05g026690, Sopen05g034570, Sopen01g050590, Sopen10g035000,
Sopen02g009630, Sopen02g031540, Sopen00g002850, Sopen08g005080, Sopen01g031960, Sopen01g051030, Sopen11g014340, Sopen07g011260, Sopen00g011680, Sopen11g019180, Sopen05g029140, Sopen04g032530, Sopen02g032030, Sopen12g011720, Sopen02g002770, Sopen09g027970, Sopen08g030880, Sopen04g017880, Sopen12g020100, Sopen05g023380, Sopen04g028760, Sopen10g007650, Sopen08g016680, Sopen09g028700, Sopen08g020640,
Sopen04g020420, Sopen11g007510, Sopen02g024340, Sopen02g003200, Sopen01g026690, Sopen10g025520, Sopen10g032930, Sopen01g032600, Sopen03g022900, Sopen09g016050, Sopen00g012980, Sopen02g006060, Sopen07g006520, Sopen10g014380, Sopen08g006410, Sopen09g009920, Sopen12g007510, Sopen02g021440, Sopen10g005090, Sopen11g030130, Sopen12g005760, Sopen09g028710, Sopen03g018990, Sopen12g014420, Sopen03g005620,
Sopen08g012510, Sopen03g014520, Sopen02g009930, Sopen12g017900, Sopen04g025810, Sopen05g004440, Sopen11g028780, Sopen10g023550, Sopen08g028810, Sopen01g026560, Sopen10g008130, Sopen09g034110, Sopen12g001450, Sopen06g030960, Sopen12g015340, Sopen00g006800, Sopen01g034270, Sopen06g014380, Sopen10g012670, Sopen02g026260, Sopen05g030390, Sopen04g031480, Sopen03g006530, Sopen05g016070, Sopen09g019890,
Sopen01g014200, Sopen07g025580, Sopen04g036460, Sopen07g018220, Sopen05g009080, Sopen01g051930, Sopen02g005560, Sopen10g025260, Sopen04g017130, Sopen04g010050, Sopen01g046920, Sopen02g003720, Sopen06g002610, Sopen04g003570, Sopen10g006130, Sopen01g046220, Sopen05g023300, Sopen08g001860, Sopen12g026320, Sopen02g003320, Sopen02g022210, Sopen01g014510, Sopen10g029480, Sopen04g006220, Sopen00g008800,
Sopen09g005280, Sopen05g015890, Sopen10g018950, Sopen08g002000, Sopen12g004770, Sopen06g013650, Sopen01g044710, Sopen09g025280, Sopen01g003320, Sopen12g002560, Sopen04g031240, Sopen12g025580, Sopen03g032780, Sopen00g007890, Sopen02g021410, Sopen05g009260, Sopen01g027150, Sopen09g027420, Sopen06g022810, Sopen12g020740, Sopen04g016690, Sopen08g019790, Sopen01g015590, Sopen01g050680, Sopen06g031990,
Sopen12g011060, Sopen02g010840, Sopen06g014200, Sopen12g009030, Sopen02g010740, Sopen03g035170, Sopen06g009430, Sopen02g029470, Sopen02g039140, Sopen06g014790, Sopen06g005520, Sopen04g006970, Sopen10g007790, Sopen10g008410, Sopen10g024430, Sopen02g024650, Sopen08g028870, Sopen04g031380, Sopen10g029290, Sopen11g013740, Sopen02g011420, Sopen01g026950, Sopen12g030700, Sopen02g034850, Sopen10g004580,
Sopen08g003370, Sopen07g028260, Sopen11g019150, Sopen07g001360, Sopen04g032130, Sopen11g029040, Sopen00g010990, Sopen03g002500, Sopen09g011350, Sopen09g030890, Sopen09g008820, Sopen04g005470, Sopen12g004510, Sopen11g027050, Sopen03g036130, Sopen04g017800, Sopen07g017240, Sopen12g028870, Sopen06g009000, Sopen02g032640, Sopen00g004390, Sopen02g032010, Sopen10g009210, Sopen10g008960, Sopen05g025810,
Sopen06g003190, Sopen05g008620, Sopen03g033980, Sopen01g038330, Sopen05g030530, Sopen01g007410, Sopen02g014960, Sopen06g027170, Sopen04g019200, Sopen05g022240, Sopen06g008780, Sopen05g026000, Sopen10g010380, Sopen07g001190, Sopen12g005210, Sopen00g009170, Sopen06g016010, Sopen06g035820, Sopen09g007660, Sopen05g012190, Sopen03g018390, Sopen12g009970, Sopen04g011970, Sopen01g015030, Sopen04g005990,
Sopen12g016680, Sopen00g006790, Sopen01g018880, Sopen05g002090, Sopen09g019270, Sopen02g029780, Sopen10g002400, Sopen01g025310, Sopen06g015000, Sopen12g029640, Sopen12g016340, Sopen02g027150, Sopen04g034920, Sopen00g005780, Sopen08g024140, Sopen03g008640, Sopen04g015410, Sopen06g008080, Sopen12g029180, Sopen05g009010, Sopen09g020160, Sopen12g032290, Sopen04g005370, Sopen10g015730, Sopen11g025980,
Sopen01g036760, Sopen06g021470, Sopen09g002860, Sopen06g009270, Sopen12g001480, Sopen08g021040, Sopen12g033730, Sopen03g038660, Sopen11g005330, Sopen11g016430, Sopen03g017980, Sopen11g002030, Sopen11g023580, Sopen00g004700, Sopen06g007160, Sopen10g030660, Sopen07g014810, Sopen01g005830, Sopen06g025180, Sopen01g038030, Sopen08g020080, Sopen11g012730, Sopen02g026370, Sopen01g011710, Sopen09g018080,
Sopen11g019070, Sopen02g009610, Sopen07g019810, Sopen04g023610, Sopen05g017440, Sopen03g037490, Sopen07g031150, Sopen08g026130, Sopen08g012180, Sopen08g030040, Sopen11g018480, Sopen08g026990, Sopen04g016400, Sopen08g009250, Sopen01g037330, Sopen04g009780, Sopen05g006910, Sopen02g010610, Sopen09g034500, Sopen02g037140, Sopen10g005050, Sopen11g024100, Sopen08g006180, Sopen09g029420, Sopen09g008390,
Sopen01g015640, Sopen04g026300, Sopen04g010970, Sopen01g006140, Sopen09g009810, Sopen01g042940, Sopen05g034520, Sopen06g034700, Sopen04g035540, Sopen12g022630, Sopen03g008150, Sopen09g004720, Sopen03g017050, Sopen09g028140, Sopen11g017460, Sopen12g022910, Sopen03g005480, Sopen12g029790, Sopen06g029440, Sopen04g023020, Sopen01g046150, Sopen08g013520, Sopen10g019470, Sopen12g027830, Sopen11g013490,
Sopen01g025710, Sopen05g032530, Sopen06g001410, Sopen01g045880, Sopen11g024420, Sopen04g031140, Sopen11g013220, Sopen00g008350, Sopen01g011110, Sopen12g005610, Sopen05g031930, Sopen07g005380, Sopen04g002300, Sopen09g020440, Sopen06g005920, Sopen08g002720, Sopen08g012420, Sopen11g028450, Sopen12g029940, Sopen09g009630, Sopen06g023170, Sopen02g003010, Sopen04g008580, Sopen06g023380, Sopen10g009300,
Sopen03g023620, Sopen07g025770, Sopen01g035150, Sopen10g007730, Sopen02g011090, Sopen09g034630, Sopen08g015730, Sopen00g010600, Sopen07g022680, Sopen03g015940, Sopen02g004710, Sopen02g002790, Sopen08g004370, Sopen09g009360, Sopen02g019970, Sopen01g038430, Sopen12g032530, Sopen12g018470, Sopen01g010720, Sopen12g005190, Sopen10g009180, Sopen01g037490, Sopen05g030440, Sopen06g008120, Sopen08g025770,
Sopen08g027390, Sopen12g033990, Sopen02g035540, Sopen01g021030, Sopen12g018600, Sopen09g007500, Sopen07g021550, Sopen03g022860, Sopen03g032530, Sopen12g013760, Sopen10g031370, Sopen09g004460, Sopen07g030440, Sopen01g052140, Sopen10g003020, Sopen04g034050, Sopen11g024080, Sopen11g025590, Sopen12g031570, Sopen12g032200, Sopen10g006850, Sopen07g002100, Sopen05g033970, Sopen11g025150, Sopen02g016500,
Sopen03g012700, Sopen01g011500, Sopen01g045520, Sopen09g006040, Sopen11g010510, Sopen01g028160, Sopen03g026260, Sopen09g013820, Sopen04g006990, Sopen05g010480, Sopen11g026440, Sopen05g022150, Sopen09g033840, Sopen11g019560, Sopen10g015950, Sopen07g028630, Sopen07g021360, Sopen02g030080, Sopen06g023300, Sopen01g048320, Sopen01g031620, Sopen01g051820, Sopen01g008890, Sopen06g030460, Sopen05g001230,
Sopen06g001040, Sopen08g002320, Sopen11g013790, Sopen07g005700, Sopen05g004850, Sopen09g018460, Sopen10g004010, Sopen04g033600, Sopen01g029160, Sopen01g030860, Sopen08g028510, Sopen05g025200, Sopen03g027200, Sopen06g016900, Sopen07g010510, Sopen08g030240, Sopen07g022150, Sopen03g035490, Sopen01g020510, Sopen02g025620, Sopen04g031800, Sopen08g014040, Sopen01g025720, Sopen02g034650, Sopen04g007590,
Sopen11g022590, Sopen03g008750, Sopen05g014970, Sopen08g010270, Sopen03g030190, Sopen01g015390, Sopen03g005640, Sopen02g009500, Sopen06g027930, Sopen03g037900, Sopen08g005540, Sopen11g028590, Sopen02g038560, Sopen07g017830, Sopen03g028620, Sopen11g001540, Sopen09g033180, Sopen01g029980, Sopen07g032650, Sopen01g028070, Sopen01g049060, Sopen06g009040, Sopen03g030910, Sopen02g024520, Sopen03g028030,
Sopen04g002390, Sopen06g018890, Sopen12g027140, Sopen02g039230, Sopen12g029720, Sopen11g030610, Sopen09g031880, Sopen01g014640, Sopen02g036010, Sopen09g025240, Sopen01g030070, Sopen04g008570, Sopen02g005790, Sopen06g015330, Sopen07g006340, Sopen01g025740, Sopen10g008690, Sopen04g030810, Sopen12g017880, Sopen03g032930, Sopen11g014070, Sopen00g005150, Sopen04g021150, Sopen10g021680, Sopen06g033770,
Sopen12g024790, Sopen02g009900, Sopen02g030820, Sopen11g018190, Sopen03g023660, Sopen02g026350, Sopen12g029080, Sopen01g028950, Sopen06g008900, Sopen09g028510, Sopen07g022160, Sopen06g007870, Sopen03g020460, Sopen09g031840, Sopen09g003190, Sopen07g013110, Sopen08g027610, Sopen11g007590, Sopen09g033660, Sopen06g026660, Sopen09g023530, Sopen06g011390, Sopen10g035100, Sopen02g009510, Sopen09g032970,
Sopen04g007460, Sopen05g021620, Sopen01g050920, Sopen04g017370, Sopen11g011450, Sopen06g029740, Sopen02g026930, Sopen09g001230, Sopen06g002240, Sopen01g051190, Sopen01g030770, Sopen09g035450, Sopen06g020070, Sopen09g025990, Sopen11g009460, Sopen07g034280, Sopen01g030880, Sopen05g016220, Sopen07g019610, Sopen07g026620, Sopen08g004860, Sopen04g030120, Sopen04g012270, Sopen08g007610, Sopen02g003230,
Sopen01g026790, Sopen01g019030, Sopen03g029770, Sopen09g015550, Sopen01g001640, Sopen04g035100, Sopen02g012480, Sopen09g016400, Sopen12g026760, Sopen07g027840, Sopen08g028730, Sopen09g018100, Sopen09g036050, Sopen06g008950, Sopen01g021790, Sopen03g040510, Sopen12g016260, Sopen09g034290, Sopen01g045390, Sopen06g020450, Sopen01g007530, Sopen10g018000, Sopen03g028980, Sopen08g028430, Sopen11g028700,
Sopen07g025070, Sopen09g021560, Sopen08g023270, Sopen07g001080, Sopen01g014720, Sopen08g026020, Sopen10g023130, Sopen00g002130, Sopen01g051120, Sopen01g014500, Sopen02g004210, Sopen11g007210, Sopen12g015180, Sopen00g014080, Sopen09g036380, Sopen09g025940, Sopen02g028740, Sopen11g015290, Sopen12g030350, Sopen06g005730, Sopen12g025720, Sopen02g018430, Sopen02g021140, Sopen09g020260, Sopen07g034540,
Sopen05g003300, Sopen03g019220, Sopen01g048160, Sopen01g008100, Sopen09g023170, Sopen10g007780, Sopen07g029270, Sopen01g003800, Sopen01g026860, Sopen01g042550, Sopen08g010250, Sopen07g024830, Sopen06g014530, Sopen01g029200, Sopen10g016300, Sopen06g035910, Sopen01g010890, Sopen12g018090, Sopen11g014150, Sopen05g010550, Sopen11g016840, Sopen05g016460, Sopen06g001470, Sopen06g008880, Sopen02g025350,
Sopen02g035810, Sopen06g011940, Sopen02g038920, Sopen01g049140, Sopen08g020270, Sopen06g033150, Sopen06g006970, Sopen10g030890, Sopen02g037050, Sopen02g005190, Sopen03g034230, Sopen03g004810, Sopen03g001650, Sopen07g021070, Sopen03g013380, Sopen11g019670, Sopen05g017140, Sopen10g006400, Sopen11g001960, Sopen10g008600, Sopen02g035280, Sopen05g017730, Sopen07g017840, Sopen12g026990, Sopen05g031830,
Sopen07g016590, Sopen11g012810, Sopen09g003530, Sopen02g025390, Sopen09g004810, Sopen04g002150, Sopen10g005580, Sopen11g011610, Sopen01g006440, Sopen01g035140, Sopen07g013930, Sopen01g018290, Sopen11g022460, Sopen07g034020, Sopen07g011770, Sopen01g002470, Sopen11g008530, Sopen04g016190, Sopen01g029820, Sopen06g001650, Sopen01g005080, Sopen09g030500, Sopen01g005750, Sopen03g008540, Sopen07g003490,
Sopen08g007230, Sopen00g011910, Sopen01g013150, Sopen04g002520, Sopen05g005210, Sopen02g018900, Sopen05g011390, Sopen01g029810, Sopen08g010690, Sopen11g020450, Sopen08g005550, Sopen08g030610, Sopen04g006390, Sopen08g028540, Sopen01g029050, Sopen08g028030, Sopen10g005260, Sopen07g028490, Sopen04g026850, Sopen03g002160, Sopen02g029030, Sopen09g029540, Sopen08g030500, Sopen05g016400, Sopen11g021660,
Sopen02g005960, Sopen07g001580, Sopen06g019910, Sopen12g025410, Sopen07g009600, Sopen11g008060, Sopen08g019780, Sopen05g010560, Sopen06g009810, Sopen07g028410, Sopen03g029800, Sopen11g014770, Sopen08g025530, Sopen12g034040, Sopen03g019710, Sopen02g006550, Sopen03g012610, Sopen02g016310, Sopen03g023030, Sopen11g005140, Sopen08g018550, Sopen07g027410, Sopen02g016460, Sopen01g007330, Sopen08g009280,
Sopen10g032290, Sopen02g037970, Sopen06g032200, Sopen03g012440, Sopen07g032480, Sopen08g029830, Sopen07g008400, Sopen07g018190, Sopen01g025930, Sopen11g024910, Sopen11g015270, Sopen03g016350, Sopen01g019680, Sopen05g017130, Sopen05g007320, Sopen07g019050, Sopen01g048330, Sopen12g014310, Sopen06g002730, Sopen05g031570, Sopen01g050020, Sopen05g033060, Sopen02g029620, Sopen09g022880, Sopen11g026040,
Sopen06g009880, Sopen11g028930, Sopen02g008370, Sopen04g035910, Sopen06g024520, Sopen05g020430, Sopen00g003460, Sopen04g006800, Sopen03g011780, Sopen07g002880, Sopen03g037940, Sopen01g022090, Sopen06g027540, Sopen12g012720, Sopen05g005370, Sopen01g047390, Sopen03g026780, Sopen09g010900, Sopen07g022390, Sopen12g010270, Sopen03g036730, Sopen02g034220, Sopen10g032150, Sopen09g012040, Sopen11g026580,
Sopen06g017350, Sopen02g022750, Sopen07g002420, Sopen09g024050, Sopen08g021090, Sopen06g022450, Sopen08g004230, Sopen08g025720, Sopen11g001370, Sopen01g012010, Sopen04g035210, Sopen01g011650, Sopen05g001580, Sopen06g021520, Sopen06g014850, Sopen11g022500, Sopen01g047840, Sopen05g015880, Sopen05g015510, Sopen12g004920, Sopen09g030950, Sopen10g006970, Sopen11g026700, Sopen03g034730, Sopen07g030430,
Sopen07g030570, Sopen00g011340, Sopen12g002480, Sopen12g027080, Sopen03g040730, Sopen12g014810, Sopen02g026390, Sopen10g007670, Sopen07g022180, Sopen04g012010, Sopen01g035520, Sopen06g016550, Sopen03g001940, Sopen05g014040, Sopen06g004560, Sopen12g023640, Sopen06g030380, Sopen10g004840, Sopen08g024520, Sopen12g027130, Sopen08g027720, Sopen05g019970, Sopen03g006970, Sopen10g021670, Sopen08g023910,
Sopen01g028670, Sopen11g005840, Sopen04g033580, Sopen11g023410, Sopen05g001660, Sopen10g016890
